XMP biosynthesis via de novo pathway in Sporolactobacillus laevolacticus DSM 442

Class: Purine metabolism. Proteins placed by automatic annotation (unreviewed entries).

Sub-pathway: XMP from IMP
Step 1 of 1: IMP dehydrogenase (EC 1.1.1.205). Genes: guaB (P343_17090, V6J109)
  IMP + NAD(+) + H2O = XMP + NADH + H(+) [RHEA:11708]
